# Vesicle trafficking > post-Golgi trafficking > clathrin coated vesicle (CCV) machinery > AP-1 trans-Golgi network cargo adaptor complex > medium subunit mu (AP1M)

Organism: Vanilla planifolia
Source: MapMan bin assignment (PLAZA 5.0)

Genes assigned to this bin (1):
- HPP92_024515

Identifier: 22.3.1.2.3
Parent bin: Vesicle trafficking > post-Golgi trafficking > clathrin coated vesicle (CCV) machinery > AP-1 trans-Golgi network cargo adaptor complex
